# Chloroalkane and chloroalkene degradation - Mycobacterium cookii
KEGG pathway mcoo00625
Organism: Mycobacterium cookii (Prokaryotes > Bacteria > Actinomycetota > Mycobacterium)
Genes are placed on KEGG's reference pathway by orthology. The organism may not use every step.
Class: Metabolism > Xenobiotics biodegradation and metabolism

[Reactions]
  1,2-Dichloroethane => 2-Chloroethanol. 1,2-Dichloroethane + H2O <=> 2-Chloroethanol + Hydrochloric acid (R05284, EC 3.8.1.5). Catalysed by haloalkane dehalogenase: dhmA2 (MCOO_28880), MCOO_29190.
  Chloroacetaldehyde => Chloroacetic acid. Chloroacetaldehyde + NAD+ + H2O <=> Chloroacetic acid + NADH + H+ (R05286, EC 1.2.1.3). Catalysed by aldehyde dehydrogenase (NAD+): MCOO_07400, MCOO_15890, MCOO_16910, aldA_1 (MCOO_19050), aldA_2 (MCOO_25690), MCOO_33510, MCOO_33900, MCOO_34510, MCOO_35820.
  Chloroacetic acid => Glycolate. Chloroacetic acid + H2O <=> Glycolate + Hydrochloric acid (R05287, EC 3.8.1.2). Catalysed by 2-haloacid dehalogenase: dehII (MCOO_25360).
  trans-1,3-Dichloropropene => trans-3-Chloro-2-propene-1-ol. trans-1,3-Dichloropropene + H2O <=> trans-3-Chloro-2-propene-1-ol + Hydrochloric acid (R05367, EC 3.8.1.5). Catalysed by haloalkane dehalogenase: dhmA2, MCOO_29190.
  trans-3-Chloro-2-propene-1-ol => trans-3-Chloroallyl aldehyde. trans-3-Chloro-2-propene-1-ol + NAD+ <=> trans-3-Chloroallyl aldehyde + NADH + H+ (R05233, EC 1.1.1.1). Catalysed by S-(hydroxymethyl)glutathione dehydrogenase / alcohol dehydrogenase: MCOO_25760; alcohol dehydrogenase, propanol-preferring: adhA (MCOO_09190).
  trans-3-Chloroallyl aldehyde => trans-3-Chloroacrylic acid. trans-3-Chloroallyl aldehyde + H2O <=> trans-3-Chloroacrylic acid + 2 H+ (R05237, EC 1.2.1.3). Catalysed by aldehyde dehydrogenase (NAD+): MCOO_07400, MCOO_15890, MCOO_16910, aldA_1, aldA_2, MCOO_33510, MCOO_33900, MCOO_34510, MCOO_35820.
  cis-1,3-Dichloropropene => cis-3-Chloro-2-propene-1-ol. cis-1,3-Dichloropropene + H2O <=> cis-3-Chloro-2-propene-1-ol + Hydrochloric acid (R05368, EC 3.8.1.5). Catalysed by haloalkane dehalogenase: dhmA2, MCOO_29190.
  cis-3-Chloro-2-propene-1-ol => cis-3-Chloroallyl aldehyde. cis-3-Chloro-2-propene-1-ol + NAD+ <=> cis-3-Chloroallyl aldehyde + NADH + H+ (R05234, EC 1.1.1.1). Catalysed by S-(hydroxymethyl)glutathione dehydrogenase / alcohol dehydrogenase: MCOO_25760; alcohol dehydrogenase, propanol-preferring: adhA.
  cis-3-Chloroallyl aldehyde => cis-3-Chloroacrylic acid. cis-3-Chloroallyl aldehyde + H2O <=> cis-3-Chloroacrylic acid + 2 H+ (R05238, EC 1.2.1.3). Catalysed by aldehyde dehydrogenase (NAD+): MCOO_07400, MCOO_15890, MCOO_16910, aldA_1, aldA_2, MCOO_33510, MCOO_33900, MCOO_34510, MCOO_35820.
